Pathway: Pantothenate and CoA biosynthesis - Cylindrospermum stagnale
KEGG pathway csg00770
Organism: Cylindrospermum stagnale (Prokaryotes > Bacteria > Cyanobacteriota > Cylindrospermum)
Projected from a reference pathway through KEGG orthologs, so not all of it need apply to this organism.
Class: Metabolism > Metabolism of cofactors and vitamins

## Coenzyme A biosynthesis, pantothenate => CoA (module M00120, complete in this genome)
1) Pantothenate => D-4'-Phosphopantothenate. ATP + Pantothenate <=> ADP + D-4'-Phosphopantothenate (R03018, EC 2.7.1.33). Catalysed by type III pantothenate kinase: Cylst_5136.
2) D-4'-Phosphopantothenate => (R)-4'-Phosphopantothenoyl-L-cysteine. CTP + D-4'-Phosphopantothenate + L-Cysteine <=> CMP + Diphosphate + (R)-4'-Phosphopantothenoyl-L-cysteine (R04231, EC 6.3.2.5). Catalysed by phosphopantothenoylcysteine decarboxylase / phosphopantothenate---cysteine ligase: Cylst_0940.
3) (R)-4'-Phosphopantothenoyl-L-cysteine => Pantetheine 4'-phosphate. (R)-4'-Phosphopantothenoyl-L-cysteine <=> Pantetheine 4'-phosphate + CO2 (R03269, EC 4.1.1.36). Catalysed by phosphopantothenoylcysteine decarboxylase / phosphopantothenate---cysteine ligase: Cylst_0940.
4) Pantetheine 4'-phosphate <=> Dephospho-CoA. ATP + Pantetheine 4'-phosphate <=> Diphosphate + Dephospho-CoA (R03035, EC 2.7.7.3). Catalysed by pantetheine-phosphate adenylyltransferase: Cylst_4926.
5) Dephospho-CoA => CoA. ATP + Dephospho-CoA <=> ADP + CoA (R00130, EC 2.7.1.24). Catalysed by dephospho-CoA kinase: Cylst_2837.

## Pantothenate biosynthesis, valine/L-aspartate => pantothenate (module M00119, partly present)
1) L-Valine <=> 3-Methyl-2-oxobutanoic acid. Reaction R01214. No gene is listed for this step.
2) 3-Methyl-2-oxobutanoic acid => 2-Dehydropantoate. 5,10-Methylenetetrahydrofolate + 3-Methyl-2-oxobutanoic acid + H2O <=> Tetrahydrofolate + 2-Dehydropantoate (R01226, EC 2.1.2.11). Catalysed by 3-methyl-2-oxobutanoate hydroxymethyltransferase: Cylst_2047.
3) 2-Dehydropantoate <=> (R)-Pantoate. (R)-Pantoate + NADP+ <=> 2-Dehydropantoate + NADPH + H+ (R02472, EC 1.1.1.169). Catalysed by 2-dehydropantoate 2-reductase: Cylst_0961, Cylst_2423.
4) New starting compound: L-Aspartate => beta-Alanine. L-Aspartate <=> beta-Alanine + CO2 (R00489, EC 4.1.1.11). Catalysed by aspartate 1-decarboxylase: Cylst_3635.
5) (R)-Pantoate + beta-Alanine => Pantothenate. ATP + (R)-Pantoate + beta-Alanine <=> AMP + Diphosphate + Pantothenate (R02473, EC 6.3.2.1). Catalysed by pantoate ligase / CMP/dCMP kinase: Cylst_3988.

## Further reactions
3-Aminopropanal => beta-Alanine. 3-Aminopropanal + NAD+ + H2O <=> beta-Alanine + NADH + H+ (R00904, EC 1.2.1.3). Catalysed by aldehyde dehydrogenase (NAD+): Cylst_0242, Cylst_5773.
CoA + Apo-[acyl-carrier protein] => Acyl-carrier protein + Adenosine 3',5'-bisphosphate. CoA + Apo-[acyl-carrier protein] <=> Adenosine 3',5'-bisphosphate + Acyl-carrier protein (R01625, EC 2.7.8.-). Catalysed by 4'-phosphopantetheinyl transferase: Cylst_2527.
Pyruvate => (S)-2-Acetolactate. (S)-2-Acetolactate + CO2 <=> 2 Pyruvate (R00226, EC 2.2.1.6). Catalysed by acetolactate synthase I/II/III large subunit: Cylst_0282, Cylst_0495, Cylst_0780, Cylst_6619; acetolactate synthase I/III small subunit: Cylst_4197.
(S)-2-Acetolactate => (R)-2,3-Dihydroxy-3-methylbutanoate. (R)-2,3-Dihydroxy-3-methylbutanoate + NADP+ <=> (S)-2-Acetolactate + NADPH + H+ (R04439, EC 1.1.1.86). Catalysed by ketol-acid reductoisomerase: Cylst_4386.
(R)-2,3-Dihydroxy-3-methylbutanoate => 3-Methyl-2-oxobutanoic acid. (R)-2,3-Dihydroxy-3-methylbutanoate <=> 3-Methyl-2-oxobutanoic acid + H2O (R04441, EC 4.2.1.9). Catalysed by dihydroxy-acid dehydratase: Cylst_1732.
Pantetheine => Pantetheine 4'-phosphate. ATP + Pantetheine <=> ADP + Pantetheine 4'-phosphate (R02971, EC 2.7.1.33). Catalysed by type III pantothenate kinase: Cylst_5136.
N-((R)-Pantothenoyl)-L-cysteine => (R)-4'-Phosphopantothenoyl-L-cysteine. ATP + N-((R)-Pantothenoyl)-L-cysteine <=> ADP + (R)-4'-Phosphopantothenoyl-L-cysteine (R04391, EC 2.7.1.33). Catalysed by type III pantothenate kinase: Cylst_5136.

## Modules complete in this genome
Coenzyme A biosynthesis, pantothenate => CoA (M00120)
